Protein biosynthesis > organelle machinery > plastidial ribosome > large ribosomal subunit proteome > component psRPL11
Aegilops tauschii, MapMan bin assignment (PLAZA 5.0)

Identifier: 17.7.2.1.9
Parent bin: Protein biosynthesis > organelle machinery > plastidial ribosome > large ribosomal subunit proteome

Genes assigned to this bin (1):
- AET4Gv20809700
